One subsystem of KBase model GCF_000147055.1, a genome-scale metabolic model of Dickeya dadantii 3937: 5 reactions and 6 genes.
The model file names no subsystems; reactions are grouped by the subsystem or pathway that their identifiers have in BiGG, VMH, KEGG or MetaCyc, so a group may be only a fragment of its pathway.

- NAD + BDOH <=> NADH + H+ + ACTN in the cytosol. (R,R)-Butane-2,3-diol:NAD+ oxidoreductase (EC 1.1.1.4), encoded by DDA3937_RS16280. KEGG R02946.
- NAD + ACTN <=> NADH + H+ + DTYL in the cytosol. Acetoin:NAD+ oxidoreductase (EC 1.1.1.-, 1.1.1.304, 1.1.1.5), encoded by DDA3937_RS16280. KEGG R09078.
- NADH + H+ + Butanal <=> NAD + n-Butanol in the cytosol. rxn02527 (EC 1.1.1.-), encoded by DDA3937_RS08190 and DDA3937_RS13570. KEGG R03544.
- NAD + D-Malate => NADH + CO2 + Pyruvate in the cytosol. (R)-Malate:NAD+ oxidoreductase (decarboxylating) (EC 1.1.1.83), encoded by DDA3937_RS04645. KEGG R00215.
- ATP + CoA + Acetoacetate => PPi + AMP + H+ + Acetoacetyl-CoA in the cytosol. Acetoacetate:CoA ligase (AMP-forming) (EC 6.2.1.16), encoded by DDA3937_RS18110 and DDA3937_RS20750. KEGG R01357.

Subsystem: Butanoate metabolism